Pathway: Sphingolipid metabolism - Myotis brandtii (Brandt's bat)
KEGG pathway myb00600
Organism: Myotis brandtii (Brandt's bat) (Eukaryotes > Animals > Mammals > Chiroptera)
The steps and any description are KEGG's general ones. This genome's genes are matched to them by orthology.
Class: Metabolism > Lipid metabolism

## Sphingosine biosynthesis (module M00099, complete in this genome)
(1) Palmitoyl-CoA => 3-Dehydrosphinganine. Palmitoyl-CoA + L-Serine <=> 3-Dehydrosphinganine + CoA + CO2 (R01281, EC 2.3.1.50). Catalysed by serine palmitoyltransferase: SPTLC1 (102253057), SPTLC2 (102260758), SPTLC3 (102260066).
(2) 3-Dehydrosphinganine => Sphinganine. Sphinganine + NADP+ <=> 3-Dehydrosphinganine + NADPH + H+ (R02978, EC 1.1.1.102). Catalysed by 3-dehydrosphinganine reductase: KDSR (102248299).
(3) Sphinganine => Dihydroceramide. Acyl-CoA + Sphinganine <=> CoA + Dihydroceramide (R06517, EC 2.3.1.291, 2.3.1.297, 2.3.1.298, 2.3.1.299). Catalysed by sphingoid base N-stearoyltransferase: CERS1 (102249252); sphingoid base N-palmitoyltransferase: CERS6 (102246479), CERS5 (102262839); very-long-chain ceramide synthase: CERS2 (102256999), CERS4 (102250642); very-long-chain ceramide synthase / ultra-long-chain ceramide synthase: CERS3 (102242969).
(4) Dihydroceramide => N-Acylsphingosine. Dihydroceramide + 2 Ferrocytochrome b5 + Oxygen + 2 H+ <=> N-Acylsphingosine + 2 Ferricytochrome b5 + 2 H2O (R06519, EC 1.14.19.17). Catalysed by sphingolipid 4-desaturase/C4-monooxygenase: DEGS1 (102260316), DEGS2 (102251258).
(5) N-Acylsphingosine => Sphingosine. N-Acylsphingosine + H2O <=> Fatty acid + Sphingosine (R01494, EC 3.5.1.23). Catalysed by alkaline ceramidase: ACER2 (102248194), ACER1 (102250405); acid ceramidase: ASAH1 (102261355); neutral ceramidase: ASAH2 (102263955).

## Lactosylceramide biosynthesis (module M00066, complete in this genome)
(1) N-Acylsphingosine => Glucosylceramide. UDP-glucose + N-Acylsphingosine <=> UDP + Glucosylceramide (R01497, EC 2.4.1.80). Catalysed by ceramide glucosyltransferase: UGCG (102249980).
(2) Glucosylceramide => Lactosylceramide. Glucosylceramide + UDP-alpha-D-galactose <=> Lactosylceramide + UDP (R03354, EC 2.4.1.274). Catalysed by beta-1,4-galactosyltransferase 6: B4GALT6 (102262835); beta-1,4-galactosyltransferase 5: B4GALT5 (102248931).

## Sphingosine degradation (module M00100, complete in this genome)
(1) Sphingosine => Sphingosine 1-phosphate. Sphingosine + ATP <=> Sphingosine 1-phosphate + ADP (R01926, EC 2.7.1.91). Catalysed by sphingosine kinase: SPHK2 (102255740), SPHK1 (102254173).
(2) Sphingosine 1-phosphate => Ethanolamine phosphate. Sphingosine 1-phosphate <=> Ethanolamine phosphate + Hexadecenal (R06516, EC 4.1.2.27). Catalysed by sphinganine-1-phosphate aldolase: SGPL1 (102240699).

## Sulfoglycolipids biosynthesis, ceramide/1-alkyl-2-acylglycerol => sulfatide/seminolipid (module M00067, complete in this genome)
(1) N-Acylsphingosine => Galactosylceramide. UDP-alpha-D-galactose + N-Acylsphingosine <=> UDP + Galactosylceramide (R01500, EC 2.4.1.47). Catalysed by ceramide galactosyltransferase: UGT8 (102252842).
(2) Galactosylceramide => Sulfatide. 3'-Phosphoadenylyl sulfate + Galactosylceramide <=> Adenosine 3',5'-bisphosphate + Sulfatide (R04017, EC 2.8.2.11). Catalysed by galactosylceramide sulfotransferase: GAL3ST1 (102254410).
(3) New starting compound: 1-Alkyl-2-acylglycerol => Galactosyl-1-alkyl-2-acylglycerol. 1-Alkyl-2-acylglycerol + UDP-alpha-D-galactose <=> Galactosyl-1-alkyl-2-acylglycerol + UDP (R10804, EC 2.4.1.47). Catalysed by ceramide galactosyltransferase: UGT8.
(4) Galactosyl-1-alkyl-2-acylglycerol => Seminolipid. 3'-Phosphoadenylyl sulfate + Galactosyl-1-alkyl-2-acylglycerol <=> Adenosine 3',5'-bisphosphate + Seminolipid (R10805, EC 2.8.2.11). Catalysed by galactosylceramide sulfotransferase: GAL3ST1.

## Further reactions
* Dihydroceramide => Sphinganine. Dihydroceramide + H2O <=> Fatty acid + Sphinganine (R06518, EC 3.5.1.23). Catalysed by dihydroceramidase: ACER3 (102241547); acid ceramidase: ASAH1; neutral ceramidase: ASAH2.
* Sphinganine => Sphinganine 1-phosphate. ATP + Sphinganine <=> ADP + Sphinganine 1-phosphate (R02976, EC 2.7.1.91). Catalysed by sphingosine kinase: SPHK2, SPHK1.
* Sphinganine 1-phosphate => Ethanolamine phosphate. Sphinganine 1-phosphate <=> Ethanolamine phosphate + Hexadecanal (R02464, EC 4.1.2.27). Catalysed by sphinganine-1-phosphate aldolase: SGPL1.
* Sphinganine 1-phosphate => Sphinganine. Sphinganine 1-phosphate + H2O <=> Sphinganine + Orthophosphate (R06520, EC 3.1.3.4). Catalysed by phospholipid phosphatase: PLPP2 (102258225), PLPP1 (102250749), PLPP3 (102248875); sphingosine-1-phosphate phosphatase 1: SGPP1 (102253110); sphingosine-1-phosphate phosphotase 2: SGPP2 (102259379).
* Phytoceramide => Phytosphingosine. Phytoceramide + H2O <=> Fatty acid + Phytosphingosine (R06528, EC 3.5.1.23). Catalysed by acid ceramidase: ASAH1; neutral ceramidase: ASAH2.
* N-Acylsphingosine => Ceramide 1-phosphate. ATP + N-Acylsphingosine <=> ADP + Ceramide 1-phosphate (R01495, EC 2.7.1.138). Catalysed by ceramide kinase: CERK (102255282).
* Ceramide 1-phosphate => N-Acylsphingosine. Ceramide 1-phosphate + H2O <=> N-Acylsphingosine + Orthophosphate (R06522, EC 3.1.3.4). Catalysed by phospholipid phosphatase: PLPP2, PLPP1, PLPP3; sphingosine-1-phosphate phosphatase 1: SGPP1; sphingosine-1-phosphate phosphotase 2: SGPP2.
* Galactosylceramide => N-Acylsphingosine. Galactosylceramide + H2O <=> D-Galactose + N-Acylsphingosine (R03617, EC 3.2.1.46). Catalysed by galactosylceramidase: GALC (102257416).
* Sphingomyelin => N-Acylsphingosine. Sphingomyelin + H2O <=> N-Acylsphingosine + Choline phosphate (R02541, EC 3.1.4.12). Catalysed by sphingomyelin phosphodiesterase: SMPD1 (102255688); sphingomyelin phosphodiesterase 2: SMPD2 (102252179); sphingomyelin phosphodiesterase 3: SMPD3 (102240352); sphingomyelin phosphodiesterase 4: SMPD4 (102251335); ectonucleotide pyrophosphatase/phosphodiesterase family member 7: 102245332, ENPP7 (102250208).
* N-Acylsphingosine <=> Sphingomyelin. N-Acylsphingosine + Phosphatidylcholine <=> Sphingomyelin + 1,2-Diacyl-sn-glycerol (R08969, EC 2.7.8.27). Catalysed by sphingomyelin synthase / ceramide phosphoethanolamine synthase / phosphatidylethanolamine phospholipase C: SGMS2 (102257109), SGMS1 (102255621).
* N-Acylsphingosine => Ceramide phosphoethanolamine. Phosphatidylethanolamine + N-Acylsphingosine <=> Ceramide phosphoethanolamine + 1,2-Diacyl-sn-glycerol (R13541, EC 2.7.8.48). Catalysed by sphingomyelin synthase / ceramide phosphoethanolamine synthase / phosphatidylethanolamine phospholipase C: SGMS2, SGMS1.
* Digalactosylceramide => Galactosylceramide. Digalactosylceramide + H2O <=> Galactosylceramide + D-Galactose (R04019, EC 3.2.1.22). Catalysed by alpha-galactosidase: GLA (102248339).
* Sulfatide => Galactosylceramide. Sulfatide + H2O <=> Galactosylceramide + Sulfate (R04856, EC 3.1.6.8). Catalysed by arylsulfatase A: ARSA (102251510).
* Digalactosylceramide => Digalactosylceramide sulfate. 3'-Phosphoadenylyl sulfate + Digalactosylceramide <=> Adenosine 3',5'-bisphosphate + Digalactosylceramide sulfate (R05105, EC 2.8.2.11). Catalysed by galactosylceramide sulfotransferase: GAL3ST1.
* Sphingosine => N-Acylsphingosine. Acyl-CoA + Sphingosine <=> CoA + N-Acylsphingosine (R01496, EC 2.3.1.291, 2.3.1.297, 2.3.1.298, 2.3.1.299). Catalysed by sphingoid base N-stearoyltransferase: CERS1; sphingoid base N-palmitoyltransferase: CERS6, CERS5; very-long-chain ceramide synthase: CERS2, CERS4; very-long-chain ceramide synthase / ultra-long-chain ceramide synthase: CERS3.
* Sphingosine => Psychosine. UDP-alpha-D-galactose + Sphingosine <=> UDP + Psychosine (R01928, EC 2.4.1.47). Catalysed by ceramide galactosyltransferase: UGT8.
* Psychosine => Sphingosine. Psychosine + H2O <=> D-Galactose + Sphingosine (R13179, EC 3.2.1.46). Catalysed by galactosylceramidase: GALC.
* Glucosylceramide => N-Acylsphingosine. Glucosylceramide + H2O <=> D-Glucose + N-Acylsphingosine (R01498, EC 3.2.1.45). Catalysed by glucosylceramidase: GBA1 (102252198); non-lysosomal glucosylceramidase: GBA2 (102240711).
* Lactosylceramide => Glucosylceramide. Lactosylceramide + H2O <=> Glucosylceramide + D-Galactose (R03355, EC 3.2.1.23). Catalysed by beta-galactosidase: GLB1 (102241480).
* Lactosylceramide => Lactosylceramide sulfate. 3'-Phosphoadenylyl sulfate + Lactosylceramide <=> Adenosine 3',5'-bisphosphate + Lactosylceramide sulfate (R12960, EC 2.8.2.11). Catalysed by galactosylceramide sulfotransferase: GAL3ST1.
* Lactosylceramide sulfate => Lactosylceramide. Lactosylceramide sulfate + H2O <=> Lactosylceramide + Sulfate (R12961, EC 3.1.6.8). Catalysed by arylsulfatase A: ARSA.
* Lactosylceramide sulfate => Gangliotriaosylceramide-II3 sulfate. UDP-N-acetyl-D-galactosamine + Lactosylceramide sulfate <=> UDP + Gangliotriaosylceramide-II3 sulfate (R12962, EC 2.4.1.92). Catalysed by (N-Acetylneuraminyl)-galactosylglucosylceramide N-acetylgalactosaminyltransferase: B4GALNT1 (102244087).
* Gangliotriaosylceramide-II3 sulfate => Lactosylceramide sulfate. Gangliotriaosylceramide-II3 sulfate + H2O <=> Lactosylceramide sulfate + N-Acetyl-D-galactosamine (R12963, EC 3.2.1.52). Catalysed by hexosaminidase: HEXA (102261445), HEXB (102247981).
* Sphingosine 1-phosphate => Sphingosine. Sphingosine 1-phosphate + H2O <=> Sphingosine + Orthophosphate (R06521, EC 3.1.3.4). Catalysed by phospholipid phosphatase: PLPP2, PLPP1, PLPP3; sphingosine-1-phosphate phosphatase 1: SGPP1; sphingosine-1-phosphate phosphotase 2: SGPP2.
* GM4 => Galactosylceramide. Galactosylceramide + N-Acetylneuraminate <=> GM4 + H2O (R04018, EC 3.2.1.18). Catalysed by sialidase-1: NEU1 (102255652); sialidase-2/3/4: NEU3 (102239823), NEU2 (102241112), NEU4 (102261226).
* Globoside => alpha-D-Galactosyl-(1->4)-beta-D-galactosyl-(1->4)-beta-D-glucosyl-(1<->1)-ceramide. alpha-D-Galactosyl-(1->4)-beta-D-galactosyl-(1->4)-beta-D-glucosyl-(1<->1)-ceramide + N-Acetyl-D-galactosamine <=> Globoside + H2O (R04184, EC 3.2.1.52). Catalysed by hexosaminidase: HEXA, HEXB.
* alpha-D-Galactosyl-(1->4)-beta-D-galactosyl-(1->4)-beta-D-glucosyl-(1<->1)-ceramide => Lactosylceramide. alpha-D-Galactosyl-(1->4)-beta-D-galactosyl-(1->4)-beta-D-glucosyl-(1<->1)-ceramide + H2O <=> D-Galactose + Lactosylceramide (R03618, EC 3.2.1.22). Catalysed by alpha-galactosidase: GLA.
* D-Galactosyl-N-acetyl-D-galactosaminyl-(N-acetylneuraminyl)-D-galactosyl-D-glucosylceramide => N-Acetyl-D-galactosaminyl-(N-acetylneuraminyl)-D-galactosyl-D-glucosylceramide. D-Galactosyl-N-acetyl-D-galactosaminyl-(N-acetylneuraminyl)-D-galactosyl-D-glucosylceramide + H2O <=> N-Acetyl-D-galactosaminyl-(N-acetylneuraminyl)-D-galactosyl-D-glucosylceramide + D-Galactose (R04633, EC 3.2.1.23). Catalysed by beta-galactosidase: GLB1.
* N-Acetyl-D-galactosaminyl-(N-acetylneuraminyl)-D-galactosyl-D-glucosylceramide => GM3. N-Acetyl-D-galactosaminyl-(N-acetylneuraminyl)-D-galactosyl-D-glucosylceramide + H2O <=> GM3 + N-Acetyl-D-galactosamine (R04586, EC 3.2.1.52). Catalysed by hexosaminidase: HEXA, HEXB.
* GM3 => Lactosylceramide. Lactosylceramide + N-Acetylneuraminate <=> GM3 + H2O (R03491, EC 3.2.1.18). Catalysed by sialidase-1: NEU1; sialidase-2/3/4: NEU3, NEU2, NEU4.
* GA1 => GA2. GA1 + H2O <=> GA2 + D-Galactose (R05112, EC 3.2.1.23). Catalysed by beta-galactosidase: GLB1.
* GA2 => Lactosylceramide. GA2 + H2O <=> Lactosylceramide + N-Acetyl-D-galactosamine (R03492, EC 3.2.1.52). Catalysed by hexosaminidase: HEXA, HEXB.
* D-Glucosylsphingosine => Sphingosine. D-Glucosylsphingosine + H2O <=> D-Glucose + Sphingosine (R13178, EC 3.2.1.45). Catalysed by glucosylceramidase: GBA1; non-lysosomal glucosylceramidase: GBA2.

## Other genes on the map
* GM2A (102239711): GM2 ganglioside activator [K12383]
* 102258923: ganglioside GM2 activator [K12383]
* PSAPL1 (102244925): prosaposin-like 1 [K12382]
* PSAP (102245896): prosaposin [K12382]

## Compounds on the reference map, across all species
L-Serine; Palmitoyl-CoA; N-Acylsphingosine; Sphingosine; Ethanolamine phosphate; Sphingomyelin; Sphinganine; Sphinganine 1-phosphate; Glucosylceramide; Lactosylceramide; Psychosine; Galactosylceramide; 3-Dehydrosphinganine; Ceramide 1-phosphate; D-Glucosylsphingosine; Globoside; Lactosylceramide sulfate; Sphingosyl-phosphocholine; GM3; alpha-D-Galactosyl-(1->4)-beta-D-galactosyl-(1->4)-beta-D-glucosyl-(1<->1)-ceramide; N-Acetyl-D-galactosaminyl-(N-acetylneuraminyl)-D-galactosyl-D-glucosylceramide; D-Galactosyl-N-acetyl-D-galactosaminyl-(N-acetylneuraminyl)-D-galactosyl-D-glucosylceramide; Ceramide 2-aminoethylphosphonate; Ceramide phosphoethanolamine; Sphingosine 1-phosphate; Sulfatide; Digalactosylceramide; Digalactosylceramide sulfate; GM4; GA2; GA1; Dihydroceramide; Phytosphingosine; Phytoceramide; Gangliotriaosylceramide-II3 sulfate

## Modules complete in this genome
* Lactosylceramide biosynthesis (M00066)
* Sphingosine biosynthesis (M00099)
* Sphingosine degradation (M00100)
* Sulfoglycolipids biosynthesis, ceramide/1-alkyl-2-acylglycerol => sulfatide/seminolipid (M00067)
* Ceramide biosynthesis (M00094)

## Related pathways
* Glycine, serine and threonine metabolism; Glycosphingolipid biosynthesis - lacto and neolacto series; Glycosphingolipid biosynthesis - globo and isoglobo series; Glycosphingolipid biosynthesis - ganglio series
